Entner-Doudoroff pathway in Polymorphobacter megasporae PAMC 29362

Genome GCF_018982885.2 (Alphaproteobacteria); 1 of 1 orthologous groups present.

- Eda, 2-keto-3-deoxy-6-phosphogluconate aldolase (COG0800; EC 4.1.2.14): KTC28_RS06080 (WP_216709466.1, 184 aa), KTC28_RS06945 (WP_216708237.1, 209 aa)
  2-dehydro-3-deoxy-6-phospho-D-gluconate = D-glyceraldehyde 3-phosphate + pyruvate
